Lycopene biosynthesis in Volvox carteri f. nagariensis

Class: Carotenoid biosynthesis. Proteins placed by automatic annotation (unreviewed entries).

Member: 15-cis-phytoene desaturase (EC 1.3.5.5). Genes: VOLCADRAFT_88495 (D8TP57)
  2 a plastoquinone + 15-cis-phytoene = 9,9',15-tri-cis-zeta-carotene + 2 a plastoquinol [RHEA:30287]
Member: 9,9'-di-cis-zeta-carotene desaturase (EC 1.3.5.6). Genes: VOLCADRAFT_95071 (D8U6I5)
  9,9'-di-cis-zeta-carotene + 2 a quinone = 7,7',9,9'-tetra-cis-lycopene + 2 a quinol [RHEA:30955]
Member: prolycopene isomerase (EC 5.2.1.13). Genes: VOLCADRAFT_81764 (D8U0J4)
  7,7',9,9'-tetra-cis-lycopene = all-trans-lycopene [RHEA:30971]
